Vitamin B2 (riboflavin) metabolism

Organism: Danio rerio
Source: Reactome R-DRE-196843; GO: riboflavin metabolic process (GO:0006771)

Inferred computationally, by protein orthology, from the curated human pathway; names of forms and residue numbers follow that pathway's proteins.

PMID: 4915004

Parent pathway: Metabolism of water-soluble vitamins and cofactors

Steps in order:

Step 1. riboflavin(in) = riboflavin(out)
Inputs: RIB [extracellular region]
Outputs: RIB [cytosol]
Catalysed by: SLC52A1,2,3 [plasma membrane], riboflavin transmembrane transporter activity
Inhibitors (-): FAD(3-) [cytosol] | FMN [cytosol]
Where:
  RIB = riboflavin(1-)
  SLC52A1,2,3 = any of slc52a2, slc52a3a (slc52a3-1)
PMID: 24264046, 20463145, 18632736, 20206331, 21110228
Leads to: step 2

Step 2. RFK:Mg2+ phosphorylates RIB
Inputs: RIB + ATP
Outputs: FMN + H+ + ADP
Takes place in: cytosol
Catalysed by: RFK:Mg2+, riboflavin kinase activity (active unit: RFK) (EC 2.7.1.26)
Where:
  RFK:Mg2+ = complex of Mg2+, RFK
PMID: 12623014
Leads to: step 3

Step 3. FLAD1 phosphorylates FMN
Inputs: FMN + H+ + ATP
Outputs: FAD(3-) + PPi
Takes place in: cytosol
Catalysed by: FLAD1, FMN adenylyltransferase activity (EC 2.7.7.2)
PMID: 16643857
Leads to: step 4

Step 4. 2xENPP1 hydrolyzes FAD to FMN
Inputs: FAD(3-) + H2O
Outputs: AMP + FMN + 2 H+
Takes place in: cytosol
Catalysed by: 2xENPP1 [plasma membrane], dinucleotide phosphatase activity (EC 3.6.1.9)
Where:
  2xENPP1 = complex of 2 ENPP1
PMID: 8001561
Leads to: step 3, step 5

Step 5. 2xTRAP hydrolyzes FMN to RIB
Inputs: FMN + H2O
Outputs: RIB + Pi
Takes place in: cytosol
Catalysed by: 2xTRAP, acid phosphatase activity (EC 3.1.3.2)
Where:
  2xTRAP = complex of 2 ACP5 (acp5a)
PMID: 2775236
Leads to: step 2

Participating genes (6): acp5a, enpp1, flad1, rfk, slc52a2, slc52a3-1